# Fatty acid biosynthesis - Parvularcula bermudensis
KEGG pathway pbr00061
Organism: Parvularcula bermudensis (Prokaryotes > Bacteria > Alphaproteobacteria > Parvularcula)
Projected from a reference pathway through KEGG orthologs, so not all of it need apply to this organism.
Only part of this genome's gene assignments is listed here.
Class: Metabolism > Lipid metabolism

[Fatty acid biosynthesis, elongation (module M00083, complete in this genome)]
(1) Acetyl-[acyl-carrier protein] + Malonyl-[acyl-carrier protein] => Acetoacetyl-[acp]. Acetyl-[acyl-carrier protein] + Malonyl-[acyl-carrier protein] <=> Acetoacetyl-[acp] + CO2 + Acyl-carrier protein (R04355, EC 2.3.1.179, 2.3.1.41). Catalysed by 3-oxoacyl-[acyl-carrier-protein] synthase I: PB2503_03772; 3-oxoacyl-[acyl-carrier-protein] synthase II: PB2503_11239.
(2) Acetoacetyl-[acp] <=> (3R)-3-Hydroxybutanoyl-[acyl-carrier protein]. (3R)-3-Hydroxybutanoyl-[acyl-carrier protein] + NADP+ <=> Acetoacetyl-[acp] + NADPH + H+ (R04533, EC 1.1.1.100). Catalysed by 3-oxoacyl-[acyl-carrier protein] reductase: PB2503_11249.
(3) (3R)-3-Hydroxybutanoyl-[acyl-carrier protein] <=> But-2-enoyl-[acyl-carrier protein]. (3R)-3-Hydroxybutanoyl-[acyl-carrier protein] <=> But-2-enoyl-[acyl-carrier protein] + H2O (R04428, EC 4.2.1.59). Catalysed by 3-hydroxyacyl-[acyl-carrier protein] dehydratase / trans-2-decenoyl-[acyl-carrier protein] isomerase: PB2503_03767; 3-hydroxyacyl-[acyl-carrier-protein] dehydratase: PB2503_02432.
(4) But-2-enoyl-[acyl-carrier protein] <=> Butyryl-[acp]. Butyryl-[acp] + NAD+ <=> But-2-enoyl-[acyl-carrier protein] + NADH + H+ (R04429, EC 1.3.1.9). Catalysed by enoyl-[acyl-carrier protein] reductase I: PB2503_03782. Alternatively: Butyryl-[acp] + NADP+ <=> But-2-enoyl-[acyl-carrier protein] + NADPH + H+ (R04430, EC 1.3.1.10). Catalysed by enoyl-[acyl-carrier protein] reductase I: PB2503_03782.
(5) Butyryl-[acp] + Malonyl-[acyl-carrier protein] => 3-Oxohexanoyl-[acp]. Butyryl-[acp] + Malonyl-[acyl-carrier protein] <=> 3-Oxohexanoyl-[acp] + CO2 + Acyl-carrier protein (R04952, EC 2.3.1.179, 2.3.1.41). Catalysed by 3-oxoacyl-[acyl-carrier-protein] synthase I: PB2503_03772; 3-oxoacyl-[acyl-carrier-protein] synthase II: PB2503_11239.
(6) 3-Oxohexanoyl-[acp] <=> (3R)-3-Hydroxyhexanoyl-[acyl-carrier protein]. (3R)-3-Hydroxyhexanoyl-[acyl-carrier protein] + NADP+ <=> 3-Oxohexanoyl-[acp] + NADPH + H+ (R04953, EC 1.1.1.100). Catalysed by 3-oxoacyl-[acyl-carrier protein] reductase: PB2503_11249.
(7) (3R)-3-Hydroxyhexanoyl-[acyl-carrier protein] <=> trans-Hex-2-enoyl-[acp]. (3R)-3-Hydroxyhexanoyl-[acyl-carrier protein] <=> trans-Hex-2-enoyl-[acp] + H2O (R04954, EC 4.2.1.59). Catalysed by 3-hydroxyacyl-[acyl-carrier protein] dehydratase / trans-2-decenoyl-[acyl-carrier protein] isomerase: PB2503_03767; 3-hydroxyacyl-[acyl-carrier-protein] dehydratase: PB2503_02432.
(8) trans-Hex-2-enoyl-[acp] <=> Hexanoyl-[acp]. Hexanoyl-[acp] + NAD+ <=> trans-Hex-2-enoyl-[acp] + NADH + H+ (R04955, EC 1.3.1.9). Catalysed by enoyl-[acyl-carrier protein] reductase I: PB2503_03782. Alternatively: Hexanoyl-[acp] + NADP+ <=> trans-Hex-2-enoyl-[acp] + NADPH + H+ (R04956, EC 1.3.1.10). Catalysed by enoyl-[acyl-carrier protein] reductase I: PB2503_03782.
(9) Hexanoyl-[acp] + Malonyl-[acyl-carrier protein] => 3-Oxooctanoyl-[acp]. Hexanoyl-[acp] + Malonyl-[acyl-carrier protein] <=> 3-Oxooctanoyl-[acp] + CO2 + Acyl-carrier protein (R04957, EC 2.3.1.179, 2.3.1.41). Catalysed by 3-oxoacyl-[acyl-carrier-protein] synthase I: PB2503_03772; 3-oxoacyl-[acyl-carrier-protein] synthase II: PB2503_11239.
(10) 3-Oxooctanoyl-[acp] <=> (3R)-3-Hydroxyoctanoyl-[acyl-carrier protein]. (3R)-3-Hydroxyoctanoyl-[acyl-carrier protein] + NADP+ <=> 3-Oxooctanoyl-[acp] + NADPH + H+ (R04536, EC 1.1.1.100). Catalysed by 3-oxoacyl-[acyl-carrier protein] reductase: PB2503_11249.
(11) (3R)-3-Hydroxyoctanoyl-[acyl-carrier protein] <=> trans-Oct-2-enoyl-[acp]. (3R)-3-Hydroxyoctanoyl-[acyl-carrier protein] <=> trans-Oct-2-enoyl-[acp] + H2O (R04537, EC 4.2.1.59). Catalysed by 3-hydroxyacyl-[acyl-carrier protein] dehydratase / trans-2-decenoyl-[acyl-carrier protein] isomerase: PB2503_03767; 3-hydroxyacyl-[acyl-carrier-protein] dehydratase: PB2503_02432.
(12) trans-Oct-2-enoyl-[acp] <=> Octanoyl-[acp]. Octanoyl-[acp] + NAD+ <=> trans-Oct-2-enoyl-[acp] + NADH + H+ (R04958, EC 1.3.1.9). Catalysed by enoyl-[acyl-carrier protein] reductase I: PB2503_03782. Alternatively: Octanoyl-[acp] + NADP+ <=> trans-Oct-2-enoyl-[acp] + NADPH + H+ (R04959, EC 1.3.1.10). Catalysed by enoyl-[acyl-carrier protein] reductase I: PB2503_03782.
(13) Octanoyl-[acp] + Malonyl-[acyl-carrier protein] => 3-Oxodecanoyl-[acp]. Octanoyl-[acp] + Malonyl-[acyl-carrier protein] <=> 3-Oxodecanoyl-[acp] + CO2 + Acyl-carrier protein (R04960, EC 2.3.1.179, 2.3.1.41). Catalysed by 3-oxoacyl-[acyl-carrier-protein] synthase I: PB2503_03772; 3-oxoacyl-[acyl-carrier-protein] synthase II: PB2503_11239.
(14) 3-Oxodecanoyl-[acp] <=> (3R)-3-Hydroxydecanoyl-[acyl-carrier protein]. (3R)-3-Hydroxydecanoyl-[acyl-carrier protein] + NADP+ <=> 3-Oxodecanoyl-[acp] + NADPH (R04534, EC 1.1.1.100). Catalysed by 3-oxoacyl-[acyl-carrier protein] reductase: PB2503_11249.
(15) (3R)-3-Hydroxydecanoyl-[acyl-carrier protein] <=> trans-Dec-2-enoyl-[acp]. (3R)-3-Hydroxydecanoyl-[acyl-carrier protein] <=> trans-Dec-2-enoyl-[acp] + H2O (R04535, EC 4.2.1.59). Catalysed by 3-hydroxyacyl-[acyl-carrier protein] dehydratase / trans-2-decenoyl-[acyl-carrier protein] isomerase: PB2503_03767; 3-hydroxyacyl-[acyl-carrier-protein] dehydratase: PB2503_02432.
(16) trans-Dec-2-enoyl-[acp] <=> Decanoyl-[acp]. Decanoyl-[acp] + NAD+ <=> trans-Dec-2-enoyl-[acp] + NADH + H+ (R04961, EC 1.3.1.9). Catalysed by enoyl-[acyl-carrier protein] reductase I: PB2503_03782. Alternatively: Decanoyl-[acp] + NADP+ <=> trans-Dec-2-enoyl-[acp] + NADPH + H+ (R04962, EC 1.3.1.10). Catalysed by enoyl-[acyl-carrier protein] reductase I: PB2503_03782.
(17) Decanoyl-[acp] + Malonyl-[acyl-carrier protein] => 3-Oxododecanoyl-[acp]. Decanoyl-[acp] + Malonyl-[acyl-carrier protein] <=> 3-Oxododecanoyl-[acp] + CO2 + Acyl-carrier protein (R04963, EC 2.3.1.179, 2.3.1.41). Catalysed by 3-oxoacyl-[acyl-carrier-protein] synthase I: PB2503_03772; 3-oxoacyl-[acyl-carrier-protein] synthase II: PB2503_11239.
(18) 3-Oxododecanoyl-[acp] <=> (3R)-3-Hydroxydodecanoyl-[acyl-carrier protein]. (3R)-3-Hydroxydodecanoyl-[acyl-carrier protein] + NADP+ <=> 3-Oxododecanoyl-[acp] + NADPH + H+ (R04964, EC 1.1.1.100). Catalysed by 3-oxoacyl-[acyl-carrier protein] reductase: PB2503_11249.
(19) (3R)-3-Hydroxydodecanoyl-[acyl-carrier protein] <=> trans-Dodec-2-enoyl-[acp]. (3R)-3-Hydroxydodecanoyl-[acyl-carrier protein] <=> trans-Dodec-2-enoyl-[acp] + H2O (R04965, EC 4.2.1.59). Catalysed by 3-hydroxyacyl-[acyl-carrier protein] dehydratase / trans-2-decenoyl-[acyl-carrier protein] isomerase: PB2503_03767; 3-hydroxyacyl-[acyl-carrier-protein] dehydratase: PB2503_02432.
(20) trans-Dodec-2-enoyl-[acp] <=> Dodecanoyl-[acyl-carrier protein]. Dodecanoyl-[acyl-carrier protein] + NAD+ <=> trans-Dodec-2-enoyl-[acp] + NADH + H+ (R04724, EC 1.3.1.9). Catalysed by enoyl-[acyl-carrier protein] reductase I: PB2503_03782. Alternatively: Dodecanoyl-[acyl-carrier protein] + NADP+ <=> trans-Dodec-2-enoyl-[acp] + NADPH + H+ (R04725, EC 1.3.1.10). Catalysed by enoyl-[acyl-carrier protein] reductase I: PB2503_03782.
(21) Dodecanoyl-[acyl-carrier protein] + Malonyl-[acyl-carrier protein] => 3-Oxotetradecanoyl-[acp]. Dodecanoyl-[acyl-carrier protein] + Malonyl-[acyl-carrier protein] <=> 3-Oxotetradecanoyl-[acp] + CO2 + Acyl-carrier protein (R04726, EC 2.3.1.179, 2.3.1.41). Catalysed by 3-oxoacyl-[acyl-carrier-protein] synthase I: PB2503_03772; 3-oxoacyl-[acyl-carrier-protein] synthase II: PB2503_11239.
(22) 3-Oxotetradecanoyl-[acp] <=> (3R)-3-Hydroxytetradecanoyl-[acyl-carrier protein]. (3R)-3-Hydroxytetradecanoyl-[acyl-carrier protein] + NADP+ <=> 3-Oxotetradecanoyl-[acp] + NADPH + H+ (R04566, EC 1.1.1.100). Catalysed by 3-oxoacyl-[acyl-carrier protein] reductase: PB2503_11249.
(23) (3R)-3-Hydroxytetradecanoyl-[acyl-carrier protein] <=> trans-Tetradec-2-enoyl-[acp]. (3R)-3-Hydroxytetradecanoyl-[acyl-carrier protein] <=> trans-Tetradec-2-enoyl-[acp] + H2O (R04568, EC 4.2.1.59). Catalysed by 3-hydroxyacyl-[acyl-carrier protein] dehydratase / trans-2-decenoyl-[acyl-carrier protein] isomerase: PB2503_03767; 3-hydroxyacyl-[acyl-carrier-protein] dehydratase: PB2503_02432.
(24) trans-Tetradec-2-enoyl-[acp] <=> Tetradecanoyl-[acp]. Tetradecanoyl-[acp] + NAD+ <=> trans-Tetradec-2-enoyl-[acp] + NADH + H+ (R04966, EC 1.3.1.9). Catalysed by enoyl-[acyl-carrier protein] reductase I: PB2503_03782. Alternatively: Tetradecanoyl-[acp] + NADP+ <=> trans-Tetradec-2-enoyl-[acp] + NADPH + H+ (R04967, EC 1.3.1.10). Catalysed by enoyl-[acyl-carrier protein] reductase I: PB2503_03782.
(25) Tetradecanoyl-[acp] + Malonyl-[acyl-carrier protein] => 3-Oxohexadecanoyl-[acp]. Tetradecanoyl-[acp] + Malonyl-[acyl-carrier protein] <=> 3-Oxohexadecanoyl-[acp] + CO2 + Acyl-carrier protein (R04968, EC 2.3.1.179, 2.3.1.41). Catalysed by 3-oxoacyl-[acyl-carrier-protein] synthase I: PB2503_03772; 3-oxoacyl-[acyl-carrier-protein] synthase II: PB2503_11239.
(26) 3-Oxohexadecanoyl-[acp] <=> (3R)-3-Hydroxypalmitoyl-[acyl-carrier protein]. (3R)-3-Hydroxypalmitoyl-[acyl-carrier protein] + NADP+ <=> 3-Oxohexadecanoyl-[acp] + NADPH + H+ (R04543, EC 1.1.1.100). Catalysed by 3-oxoacyl-[acyl-carrier protein] reductase: PB2503_11249.
(27) (3R)-3-Hydroxypalmitoyl-[acyl-carrier protein] <=> trans-Hexadec-2-enoyl-[acp]. (3R)-3-Hydroxypalmitoyl-[acyl-carrier protein] <=> trans-Hexadec-2-enoyl-[acp] + H2O (R04544, EC 4.2.1.59). Catalysed by 3-hydroxyacyl-[acyl-carrier protein] dehydratase / trans-2-decenoyl-[acyl-carrier protein] isomerase: PB2503_03767; 3-hydroxyacyl-[acyl-carrier-protein] dehydratase: PB2503_02432.
(28) trans-Hexadec-2-enoyl-[acp] <=> Hexadecanoyl-[acp]. Hexadecanoyl-[acp] + NAD+ <=> trans-Hexadec-2-enoyl-[acp] + NADH + H+ (R04969, EC 1.3.1.9). Catalysed by enoyl-[acyl-carrier protein] reductase I: PB2503_03782. Alternatively: Hexadecanoyl-[acp] + NADP+ <=> trans-Hexadec-2-enoyl-[acp] + NADPH + H+ (R04970, EC 1.3.1.10). Catalysed by enoyl-[acyl-carrier protein] reductase I: PB2503_03782.

[Fatty acid biosynthesis, initiation (module M00082, partly present)]
(1) Acetyl-CoA <=> Malonyl-CoA. ATP + Acetyl-CoA + HCO3- <=> ADP + Orthophosphate + Malonyl-CoA (R00742, EC 6.4.1.2). Catalysed by acetyl-CoA carboxylase, biotin carboxylase subunit: PB2503_09759; acetyl-CoA carboxylase carboxyl transferase subunit alpha: PB2503_09599; acetyl-CoA carboxylase carboxyl transferase subunit beta: PB2503_04582.
(2) Malonyl-CoA => Malonyl-[acyl-carrier protein]. Malonyl-CoA + Acyl-carrier protein <=> CoA + Malonyl-[acyl-carrier protein] (R01626, EC 2.3.1.39). Catalysed by [acyl-carrier-protein] S-malonyltransferase: PB2503_11254.
(3) From the substrate of step 1: Acetyl-CoA => Acetyl-[acyl-carrier protein]. Reaction R01624.
(4) Acetyl-[acyl-carrier protein] + Malonyl-[acyl-carrier protein] => Acetoacetyl-[acp]. Reaction R04355 (PB2503_03772, PB2503_11239), as in step 1 of module M00083.
* Alternative to steps 3-4: Acetyl-CoA + Malonyl-[acyl-carrier protein] => Acetoacetyl-[acp]. Acetyl-CoA + Malonyl-[acyl-carrier protein] <=> Acetoacetyl-[acp] + CoA + CO2 (R10707, EC 2.3.1.180). Catalysed by 3-oxoacyl-[acyl-carrier-protein] synthase III: PB2503_01322.

[Further reactions]
* Hexadecanoic acid => Palmitoyl-CoA. ATP + Hexadecanoic acid + CoA <=> AMP + Palmitoyl-CoA + Diphosphate (R01280, EC 6.2.1.3). Catalysed by long-chain-fatty-acid---CoA ligase: PB2503_05037.
* Acyl-[acyl-carrier protein] + Malonyl-[acyl-carrier protein] => 3-Oxoacyl-[acyl-carrier protein]. Acyl-[acyl-carrier protein] + Malonyl-[acyl-carrier protein] <=> 3-Oxoacyl-[acyl-carrier protein] + CO2 + Acyl-carrier protein (R02768, EC 2.3.1.179, 2.3.1.41). Catalysed by 3-oxoacyl-[acyl-carrier-protein] synthase I: PB2503_03772; 3-oxoacyl-[acyl-carrier-protein] synthase II: PB2503_11239.
* 3-Oxoacyl-[acyl-carrier protein] <=> (3R)-3-Hydroxyacyl-[acyl-carrier protein]. (3R)-3-Hydroxyacyl-[acyl-carrier protein] + NADP+ <=> 3-Oxoacyl-[acyl-carrier protein] + NADPH + H+ (R02767, EC 1.1.1.100). Catalysed by 3-oxoacyl-[acyl-carrier protein] reductase: PB2503_11249.
* (3R)-3-Hydroxyacyl-[acyl-carrier protein] <=> trans-2,3-Dehydroacyl-[acyl-carrier protein]. (3R)-3-Hydroxyacyl-[acyl-carrier protein] <=> trans-2,3-Dehydroacyl-[acyl-carrier protein] + H2O (R10208, EC 4.2.1.59). Catalysed by 3-hydroxyacyl-[acyl-carrier protein] dehydratase / trans-2-decenoyl-[acyl-carrier protein] isomerase: PB2503_03767; 3-hydroxyacyl-[acyl-carrier-protein] dehydratase: PB2503_02432.
* trans-2,3-Dehydroacyl-[acyl-carrier protein] <=> Acyl-[acyl-carrier protein]. Acyl-[acyl-carrier protein] + NAD+ <=> trans-2,3-Dehydroacyl-[acyl-carrier protein] + NADH + H+ (R01403, EC 1.3.1.9). Catalysed by enoyl-[acyl-carrier protein] reductase I: PB2503_03782.
* trans-2,3-Dehydroacyl-[acyl-carrier protein] <=> Acyl-[acyl-carrier protein]. Acyl-[acyl-carrier protein] + NADP+ <=> trans-2,3-Dehydroacyl-[acyl-carrier protein] + NADPH + H+ (R01404, EC 1.3.1.10). Catalysed by enoyl-[acyl-carrier protein] reductase I: PB2503_03782.
* Hexadecanoyl-[acp] + Malonyl-[acyl-carrier protein] => 3-Oxostearoyl-[acp]. Hexadecanoyl-[acp] + Malonyl-[acyl-carrier protein] <=> 3-Oxostearoyl-[acp] + Acyl-carrier protein + CO2 (R07762, EC 2.3.1.179, 2.3.1.41). Catalysed by 3-oxoacyl-[acyl-carrier-protein] synthase I: PB2503_03772; 3-oxoacyl-[acyl-carrier-protein] synthase II: PB2503_11239.
* 3-Oxostearoyl-[acp] <=> (3R)-3-Hydroxyoctadecanoyl-[acyl-carrier protein]. 3-Oxostearoyl-[acp] + NADPH + H+ <=> (3R)-3-Hydroxyoctadecanoyl-[acyl-carrier protein] + NADP+ (R07763, EC 1.1.1.100). Catalysed by 3-oxoacyl-[acyl-carrier protein] reductase: PB2503_11249.
* (3R)-3-Hydroxyoctadecanoyl-[acyl-carrier protein] <=> (2E)-Octadecenoyl-[acp]. (3R)-3-Hydroxyoctadecanoyl-[acyl-carrier protein] <=> (2E)-Octadecenoyl-[acp] + H2O (R07764, EC 2.3.1.-, 4.2.1.-). Catalysed by 3-hydroxyacyl-[acyl-carrier-protein] dehydratase: PB2503_02432.
* (2E)-Octadecenoyl-[acp] <=> Octadecanoyl-[acyl-carrier protein]. (2E)-Octadecenoyl-[acp] + NADH + H+ <=> Octadecanoyl-[acyl-carrier protein] + NAD+ (R07765, EC 1.3.1.9). Catalysed by enoyl-[acyl-carrier protein] reductase I: PB2503_03782.
* trans-Dec-2-enoyl-[acp] <=> cis-Dec-3-enoyl-[acp] (R07639, EC 5.3.3.14). Catalysed by 3-hydroxyacyl-[acyl-carrier protein] dehydratase / trans-2-decenoyl-[acyl-carrier protein] isomerase: PB2503_03767.
* Long-chain fatty acid => Long-chain acyl-CoA. ATP + Long-chain fatty acid + CoA <=> AMP + Diphosphate + Long-chain acyl-CoA (R00390, EC 6.2.1.3). Catalysed by long-chain-fatty-acid---CoA ligase: PB2503_05037.

[Modules complete in this genome]
* beta-Oxidation, acyl-CoA synthesis (M00086)
* Fatty acid biosynthesis, elongation (M00083)
